Organism: Caulobacter vibrioides NA1000. Proteins placed by automatic annotation (unreviewed entries).

Sub-pathway: malonyl-CoA from acetyl-CoA
Step 1 of 1: biotin carboxylase (EC 6.3.4.14). Genes: CCNA_01961 (A0A0H3CAS3)
  N(6)-biotinyl-L-lysyl-[protein] + hydrogencarbonate + ATP = N(6)-carboxybiotinyl-L-lysyl-[protein] + ADP + phosphate + H(+) [RHEA:13501]

Pathway: malonyl-CoA biosynthesis (lipid metabolism) in Caulobacter vibrioides NA1000.
